One subsystem of AGORA2 Brachyspira aalborgi PC2777IV, a genome-scale metabolic model of Brachyspira aalborgi PC2777IV, version 2.01: 6 reactions and 6 genes.

1. glycogen synthase (ADPGlc), EC 2.4.1.21
   ADP alpha-D-glucoside(2-) → ADP + Glycogen + proton  (cytosol)
   Genes: Brachyspira_aalborgi_PC2777IV__.RAST.CDS.2122 or Brachyspira_aalborgi_PC2777IV__.RAST.CDS.1101

2. glycogen phosphorylase
   Glycogen + hydrogenphosphate → D-Glucose 1-phosphate  (cytosol)
   Genes: Brachyspira_aalborgi_PC2777IV__.RAST.CDS.1725

3. Glucose-1-phosphate cytidylyltransferase (EC 2.7.7.33)
   CTP + D-Glucose 1-phosphate + proton ⇌ CDPglucose + Diphosphate  (cytosol)
   Genes: Brachyspira_aalborgi_PC2777IV__.RAST.CDS.786

4. maltose-6-phosphate hydrolase, EC 3.2.1.122
   Water + Maltose 6-phosphate → D-Glucose 6-phosphate + D-glucose  (cytosol)
   Genes: Brachyspira_aalborgi_PC2777IV__.RAST.CDS.1437

5. maltose O-acetyltransferase, EC 2.3.1.79
   Acetyl-CoA + Maltose ⇌ Acetyl-maltose + Coenzyme A  (cytosol)
   Genes: Brachyspira_aalborgi_PC2777IV__.RAST.CDS.615

6. trehalose-6-phosphate hydrolase, EC 3.2.1.93
   Water + alpha,alpha-Trehalose 6-phosphate → D-Glucose 6-phosphate + D-glucose  (cytosol)

Subsystem: Starch and sucrose metabolism